EMBL GEMs Corynebacterium imitans DSM 44264: Murein Recycling
Organism: Corynebacterium imitans DSM 44264
9 reactions and 2 genes.
The model file names no subsystems; reactions are grouped by the subsystem or pathway that their identifiers have in BiGG, VMH, KEGG or MetaCyc, so a group may be only a fragment of its pathway.

- D-Alanyl-D-alanine + H2O => 2 D-Alanine in the cytosol. D-alanine-D-alanine dipeptidase (EC 3.4.13.22), encoded by WP_084674391.1.
- H2O + Two disacharide linked murein units, pentapeptide crosslinked tetrapeptide (A2pm->D-ala) (middle of chain) => Two linked disacharide pentapeptide and tetrapeptide murein units (uncrosslinked, middle of chain) in the periplasm. Murein D,D-endopeptidase (murein5px4p) (periplasm), encoded by WP_038592476.1.
- H2O + Three disacharide linked murein units (tetrapeptide crosslinked tetrapeptide (A2pm->D-ala) & tetrapeptide corsslinked tetrapeptide (A2pm->D-ala)) (middle of chain) => Three disacharide linked murein units (tetrapeptide crosslinked tetrapeptide (A2pm->D-ala), one uncrosslinked tetrapaptide) (middle of chain) in the periplasm. Murein D,D-endopeptidase (murein4px4px4p) (periplasm), encoded by WP_038592476.1.
- Three disacharide linked murein units (tetrapeptide crosslinked tetrapeptide (A2pm->D-ala), one uncrosslinked tetrapaptide) (middle of chain) => N-Acetyl-D-glucosamine(anhydrous)N-Acetylmuramyl-tetrapeptide + Two disacharide linked murein units, tetrapeptide corsslinked tetrapeptide (A2pm->D-ala) (middle of chain) in the periplasm. Murein lytic transglycosylase (murein4px4p4p) (periplasm), no gene assigned.
- N-Acetyl-D-glucosamine(anhydrous)N-Acetylmuramyl-tetrapeptide + H2O => L-alanine-D-glutamate-meso-2,6-diaminoheptanedioate-D-alanine + N-Acetyl-D-glucosamine(anhydrous)N-Acetylmuramic acid in the periplasm. N-Acetyl-D-glucosamine(anhydrous)N-Acetylmuramyl-tetrapeptide amidase (periplasm), no gene assigned.
- H2O + Two disacharide linked murein units, tetrapeptide corsslinked tetrapeptide (A2pm->D-ala) (middle of chain) => Two linked disacharide tetrapeptide murein units (uncrosslinked, middle of chain) in the periplasm. Murein D,D-endopeptidase (murein4px4p) (periplasm), encoded by WP_038592476.1.
- Two linked disacharide tetrapeptide murein units (uncrosslinked, middle of chain) => 2 N-Acetyl-D-glucosamine(anhydrous)N-Acetylmuramyl-tetrapeptide in the periplasm. Murein lytic transglycosylase (murein4p4p) (periplasm), no gene assigned.
- Two linked disacharide tetrapeptide and tripeptide murein units (uncrosslinked, middle of chain) => N-Acetyl-D-glucosamine(anhydrous)N-Acetylmuramyl-tripeptide + N-Acetyl-D-glucosamine(anhydrous)N-Acetylmuramyl-tetrapeptide in the periplasm. Murein lytic transglycosylase (murein4p3p) (periplasm), no gene assigned.
- N-Acetyl-D-glucosamine(anhydrous)N-Acetylmuramyl-tripeptide + H2O => L-alanine-D-glutamate-meso-2,6-diaminoheptanedioate + N-Acetyl-D-glucosamine(anhydrous)N-Acetylmuramic acid in the periplasm. N-Acetyl-D-glucosamine(anhydrous)N-Acetylmuramyl-tripeptide amidase (periplasm), no gene assigned.